Organism: Laribacter hongkongensis HLHK9, genome GCF_000021025.1 (Betaproteobacteria); 9 of 12 orthologous groups of one pathway present.

- MetL1, Aspartate kinase (COG0527; EC 2.7.2.4): LHK_RS03795 (WP_012696291.1, 407 aa)
  L-aspartate + ATP = 4-phospho-L-aspartate + ADP
- Asd, Aspartate-semialdehyde dehydrogenase (COG0136; EC 1.2.1.11): LHK_RS05785 (WP_012696721.1, 370 aa), LHK_RS05790 (WP_012696722.1, 299 aa)
  L-aspartate 4-semialdehyde + phosphate + NADP(+) = 4-phospho-L-aspartate + NADPH + H(+)
- DapA, 4-hydroxy-tetrahydrodipicolinate synthase (COG0329; EC 4.3.3.7): LHK_RS03315 (WP_012696182.1, 291 aa)
  L-aspartate 4-semialdehyde + pyruvate = (2S,4S)-4-hydroxy-2,3,4,5-tetrahydrodipicolinate + H2O + H(+)
- DapB, 4-hydroxy-tetrahydrodipicolinate reductase (COG0289; EC 1.17.1.8): LHK_RS06550 (WP_012696905.1, 267 aa)
  (1) (S)-2,3,4,5-tetrahydrodipicolinate + NAD(+) + H2O = (2S,4S)-4-hydroxy-2,3,4,5-tetrahydrodipicolinate + NADH + H(+). (2) (S)-2,3,4,5-tetrahydrodipicolinate + NADP(+) + H2O = (2S,4S)-4-hydroxy-2,3,4,5-tetrahydrodipicolinate + NADPH + H(+)
- DapD, Tetrahydrodipicolinate N-succinyltransferase (COG2171; EC 2.3.1.117): LHK_RS03225 (WP_012696164.1, 273 aa)
  (S)-2,3,4,5-tetrahydrodipicolinate + succinyl-CoA + H2O = (S)-2-succinylamino-6-oxoheptanedioate + CoA
- DapF, Diaminopimelate epimerase (COG0253; EC 5.1.1.7): LHK_RS08460 (WP_012697326.1, 278 aa)
  (2S,6S)-2,6-diaminopimelate = meso-2,6-diaminopimelate
- LysA, Diaminopimelate decarboxylase (COG0019; EC 4.1.1.20): LHK_RS00100 (WP_012695512.1, 417 aa)
  meso-2,6-diaminopimelate + H(+) = L-lysine + CO2
- ARO8, 2-aminoadipate aminotransferase (COG1167; EC 2.6.1.39): LHK_RS04500 (WP_012696432.1, 476 aa), LHK_RS05025 (WP_012696547.1, 386 aa), LHK_RS09535 (WP_012697568.1, 467 aa)
  L-2-aminoadipate + 2-oxoglutarate = 2-oxoadipate + L-glutamate
- LysX, LysW-2-aminoadipate ligase (COG0189; EC 6.3.2.43): LHK_RS11260 (WP_012697952.1, 300 aa), LHK_RS14190 (WP_012698534.1, 314 aa)
  [amino-group carrier protein]-C-terminal-L-glutamate + L-2-aminoadipate + ATP = [amino-group carrier protein]-C-terminal-N-(1,4-dicarboxybutan-1-yl)-L-glutamine + ADP + phosphate + H(+)
Not found in this genome: AbgB (COG1473), Lys2b (COG3320), Saccharopine reductase (COG1748)

Pathway or system: Lysine biosynthesis.
